MapMan bin: Cell cycle organisation > mitosis and meiosis > meiotic recombination > meiotic crossover
Species: Carpinus fangiana
Database: MapMan bin assignment (PLAZA 5.0)
Identifier: 13.3.5.5
Parent bin: Cell cycle organisation > mitosis and meiosis > meiotic recombination
Child terms with annotated genes: Cell cycle organisation > mitosis and meiosis > meiotic recombination > meiotic crossover > class I interference-sensitive crossover pathway (7); Cell cycle organisation > mitosis and meiosis > meiotic recombination > meiotic crossover > class II interference-insensitive crossover pathway (10); Cell cycle organisation > mitosis and meiosis > meiotic recombination > meiotic crossover > RTR Holliday junction dissolution complex (4); Cell cycle organisation > mitosis and meiosis > meiotic recombination > meiotic crossover > FANCM-MHF DNA remodeling complex (2); Cell cycle organisation > mitosis and meiosis > meiotic recombination > meiotic crossover > FIGL1-FLIP meiotic crossover regulator complex (2)

Cell cycle organisation > mitosis and meiosis > meiotic recombination > meiotic crossover > class I interference-sensitive crossover pathway (7):
Cfa007396, Cfa008319, Cfa019222, Cfa019516, Cfa013633, Cfa020320, Cfa010574

Cell cycle organisation > mitosis and meiosis > meiotic recombination > meiotic crossover > class II interference-insensitive crossover pathway (10):
- Cfa020492
- Cfa015247
- Cfa022531
- Cfa008310
- Cfa010847
- Cfa022214
- Cfa002785
- Cfa017734
- Cfa004178
- Cfa010848

Cell cycle organisation > mitosis and meiosis > meiotic recombination > meiotic crossover > RTR Holliday junction dissolution complex (4):
Cfa002178, Cfa020420, Cfa010203, Cfa018765

Cell cycle organisation > mitosis and meiosis > meiotic recombination > meiotic crossover > FANCM-MHF DNA remodeling complex (2):
- Cfa008133
- Cfa018710

Cell cycle organisation > mitosis and meiosis > meiotic recombination > meiotic crossover > FIGL1-FLIP meiotic crossover regulator complex (2):
Cfa007233, Cfa014875
